# Acadl
Organism: Mus musculus (translated from human by orthology)
Identifier: A0A0R4J083

Regulation collected from pathway and interaction resources:
1. Signalling regulators without a cited paper, each activates Acadl: Ppard, Rxra, Rxrb, Rxrg [Wang]
2. Ppara (Peroxisome proliferator-activated receptor alpha) induces transcription of Acadl [TRRUST, DoRothEA confidence D; PMID 20110263]